D-alanine biosynthesis in Solibacillus silvestris StLB046

Class: Amino-acid biosynthesis. Proteins placed by automatic annotation (unreviewed entries).

Sub-pathway: D-alanine from L-alanine
Step 1 of 1: alanine racemase (EC 5.1.1.1). Genes: SSIL_0417 (F2F6E6)
  L-alanine = D-alanine [RHEA:20249]
